MapMan bin: Protein modification > phosphorylation > protein serine/threonine phosphatase superfamily > PPP Fe-Zn-dependent phosphatase families > PP4-class phosphatase complex
Species: Utricularia gibba
Database: MapMan bin assignment (PLAZA 5.0)
Identifier: 18.4.25.1.3
Parent bin: Protein modification > phosphorylation > protein serine/threonine phosphatase superfamily > PPP Fe-Zn-dependent phosphatase families
Child terms with annotated genes: Protein modification > phosphorylation > protein serine/threonine phosphatase superfamily > PPP Fe-Zn-dependent phosphatase families > PP4-class phosphatase complex > regulatory component PP4R2L (1); Protein modification > phosphorylation > protein serine/threonine phosphatase superfamily > PPP Fe-Zn-dependent phosphatase families > PP4-class phosphatase complex > regulatory component PP4R3 (3)

Protein modification > phosphorylation > protein serine/threonine phosphatase superfamily > PPP Fe-Zn-dependent phosphatase families > PP4-class phosphatase complex > regulatory component PP4R2L (1):
- unitig_747.g21708

Protein modification > phosphorylation > protein serine/threonine phosphatase superfamily > PPP Fe-Zn-dependent phosphatase families > PP4-class phosphatase complex > regulatory component PP4R3 (3):
unitig_0.g2585, unitig_748.g8705, unitig_88.g27704
